Organism: Setaria viridis
Source: MapMan bin assignment (PLAZA 5.0)

Genes assigned to this bin (13):
- LOC117846132 (cyclin-D2-1)
- LOC117838967 (cyclin-D3-1)
- LOC117866729 (putative cyclin-D7-1)
- LOC117846855 (cyclin-D5-2)
- LOC117842102 (cyclin-D4-1)
- LOC117836584 (cyclin-D5-1)
- LOC117842437 (cyclin-D3-2)
- LOC117836390 (cyclin-D5-3)
- LOC117859850 (cyclin-D4-2)
- LOC117842604 (cyclin-D6-1)
- LOC117851576 (cyclin-D3-1)
- LOC117851484 (cyclin-D1-1)
- LOC117842072 (cyclin-D2-2)

MapMan bin: Cell cycle organisation > cell cycle control > cyclin-dependent regulation > cyclin activities > cyclin (CYCD)
Identifier: 13.1.1.1.4
Parent bin: Cell cycle organisation > cell cycle control > cyclin-dependent regulation > cyclin activities
